# Phytohormone action > signalling peptides > NCRP (non-cysteine-rich-peptide) category > phytosulfokine activity

Organism: Brachypodium distachyon
Source: MapMan bin assignment (PLAZA 5.0)

Phytohormone action > signalling peptides > NCRP (non-cysteine-rich-peptide) category > phytosulfokine activity > pythosulfokine precursor polypeptide (PSK) (5):
LOC100839341 LOC100823012 LOC100841997 Bradi1g57532 LOC100842071

Phytohormone action > signalling peptides > NCRP (non-cysteine-rich-peptide) category > phytosulfokine activity > pythosulfokine peptide receptor (PSKR) (4):
- Bradi3g01577
- LOC100833639 (phytosulfokine receptor 1)
- LOC100843797 (phytosulfokine receptor 1)
- LOC100830483 (phytosulfokine receptor 2)

Identifier: 11.10.1.2
Parent bin: Phytohormone action > signalling peptides > NCRP (non-cysteine-rich-peptide) category
Child terms with annotated genes: Phytohormone action > signalling peptides > NCRP (non-cysteine-rich-peptide) category > phytosulfokine activity > pythosulfokine precursor polypeptide (PSK) (5); Phytohormone action > signalling peptides > NCRP (non-cysteine-rich-peptide) category > phytosulfokine activity > pythosulfokine peptide receptor (PSKR) (4)
